UDP-N-acetyl-alpha-D-glucosamine biosynthesis in Peptococcus niger

Class: Nucleotide-sugar biosynthesis. Proteins placed by automatic annotation (unreviewed entries).

Sub-pathway: UDP-N-acetyl-alpha-D-glucosamine from N-acetyl-alpha-D-glucosamine 1-phosphate
Step 1 of 1: UDP-N-acetylglucosamine diphosphorylase (EC 2.7.7.23); glucosamine-1-phosphate N-acetyltransferase (EC 2.3.1.157). Genes: glmU (SAMN04489866_11316, A0A1G6ZGQ4)
  N-acetyl-alpha-D-glucosamine 1-phosphate + UTP + H(+) = UDP-N-acetyl-alpha-D-glucosamine + diphosphate [RHEA:13509]
  alpha-D-glucosamine 1-phosphate + acetyl-CoA = N-acetyl-alpha-D-glucosamine 1-phosphate + CoA + H(+) [RHEA:13725]
